AMP biosynthesis via salvage pathway in Pacificitalea manganoxidans

Class: Purine metabolism. Proteins placed by automatic annotation (unreviewed entries).

Sub-pathway: AMP from ADP
Step 1 of 1: adenylate kinase (EC 2.7.4.3). Genes: adk (CBW24_13535, A0A291M1W3)
  AMP + ATP = 2 ADP [RHEA:12973]

Sub-pathway: AMP from adenine
Step 1 of 1: adenine phosphoribosyltransferase (EC 2.4.2.7). Genes: apt (CBW24_13350, A0A291M1W2)
  AMP + diphosphate = 5-phospho-alpha-D-ribose 1-diphosphate + adenine [RHEA:16609]
